Fatty Acid Degradation in Nitrobacter hamburgensis X14
Subsystem of EMBL GEMs Nitrobacter hamburgensis X14, a genome-scale metabolic model of Nitrobacter hamburgensis X14. It holds 3 reactions and 3 genes.
The model file names no subsystems; reactions are grouped by the subsystem or pathway that their identifiers have in BiGG, VMH, KEGG or MetaCyc, so a group may be only a fragment of its pathway.

- Crotonoyl-CoA + H+ + NADH => Butanoyl-CoA + NAD+ in the cytosol. Acyl-CoA dehydrogenase (butanoyl-CoA) (EC 1.3.99.2), encoded by WP_011511007.1.
- H+ + Trans-Hex-2-enoyl-CoA + NADH => Hexanoyl-CoA (n-C6:0CoA) + NAD+ in the cytosol. Acyl-CoA dehydrogenase (hexanoyl-CoA) (EC 1.3.1.44), encoded by WP_011509629.1 or WP_011511007.1.
- ATP + CoA + Tetradecanoate (n-C14:0) => AMP + Diphosphate + Tetradecanoyl-CoA (n-C14:0CoA) in the cytosol. Fatty acid  CoA ligase  tetradecanoate, encoded by WP_011511969.1.

Genes: WP_011511007.1, WP_011509629.1, WP_011511969.1